A KEGG organism pathway
Organism: Clostridium fermenticellae (Prokaryotes > Bacteria > Clostridia > Clostridium)
Projected from a reference pathway through KEGG orthologs, so not all of it need apply to this organism.

Reactions
Sedoheptulose 7-phosphate <=> D-glycero-beta-D-manno-Heptose 7-phosphate (R05645, EC 5.3.1.28). Catalysed by D-sedoheptulose 7-phosphate isomerase: gmhA (D4Z93_01735).
D-glycero-beta-D-manno-Heptose 1,7-bisphosphate => D-glycero-beta-D-manno-Heptose 1-phosphate. D-glycero-beta-D-manno-Heptose 1,7-bisphosphate + H2O <=> D-glycero-beta-D-manno-Heptose 1-phosphate + Orthophosphate (R05647, EC 3.1.3.82). Catalysed by D-glycero-D-manno-heptose 1,7-bisphosphate phosphatase: D4Z93_01740.
Sedoheptulose 7-phosphate <=> D-glycero-alpha-D-manno-Heptose 7-phosphate (R09769, EC 5.3.1.28). Catalysed by D-sedoheptulose 7-phosphate isomerase: gmhA.
D-glycero-alpha-D-manno-Heptose 7-phosphate => D-glycero-alpha-D-manno-Heptose 1,7-bisphosphate. D-glycero-alpha-D-manno-Heptose 7-phosphate + ATP <=> D-glycero-alpha-D-manno-Heptose 1,7-bisphosphate + ADP (R09770, EC 2.7.1.168). Catalysed by D-glycero-alpha-D-manno-heptose-7-phosphate kinase: D4Z93_01730.
D-glycero-alpha-D-manno-Heptose 1,7-bisphosphate => D-glycero-alpha-D-manno-Heptose 1-phosphate. D-glycero-alpha-D-manno-Heptose 1,7-bisphosphate + H2O <=> D-glycero-alpha-D-manno-Heptose 1-phosphate + Orthophosphate (R09771, EC 3.1.3.83). Catalysed by D-glycero-D-manno-heptose 1,7-bisphosphate phosphatase: D4Z93_01740.
D-glycero-alpha-D-manno-Heptose 1-phosphate + GTP <=> GDP-D-glycero-alpha-D-manno-heptose + Diphosphate (R09772, EC 2.7.7.71). Catalysed by D-glycero-alpha-D-manno-heptose 1-phosphate guanylyltransferase: D4Z93_01725.

This pathway is Lipopolysaccharide biosynthesis - Clostridium fermenticellae.
KEGG pathway cfer00540
Class: Metabolism > Glycan biosynthesis and metabolism
